Target: NSUN5P2
Organism: Homo sapiens
Evidence: text mining, prediction, high-throughput screens or automatic expansion of pathway diagrams; not curated as such by hand
Identifier: Q63ZY6
Protein name: Putative methyltransferase NSUN5C

Text-mined or predicted regulation:
- Transcription factors without a cited paper, each regulates transcription of NSUN5P2: FOXP1 [PAZAR, DoRothEA confidence D]